Organism: Slackia heliotrinireducens DSM 20476. Proteins placed by automatic annotation (unreviewed entries).

Sub-pathway: 7,8-dihydroneopterin triphosphate from GTP
Step 1 of 1: GTP cyclohydrolase I (EC 3.5.4.16). Genes: folE (Shel_24880, C7N2I8), folE (Shel_20920, C7N868)
  GTP + H2O = 7,8-dihydroneopterin 3'-triphosphate + formate + H(+) [RHEA:17473]

Pathway: 7,8-dihydroneopterin triphosphate biosynthesis (cofactor biosynthesis) in Slackia heliotrinireducens DSM 20476.
